A KEGG organism pathway
Organism: Mucilaginibacter daejeonensis (Prokaryotes > Bacteria > Bacteroidota > Mucilaginibacter)
Genes are placed on KEGG's reference pathway by orthology. The organism may not use every step.

## Reaction sequence 1
1. Pyruvate => (S)-2-Acetolactate. (S)-2-Acetolactate + CO2 <=> 2 Pyruvate (R00226, EC 2.2.1.6). Catalysed by acetolactate synthase I/II/III large subunit: ilvB (LLH06_05710); acetolactate synthase I/III small subunit: ilvN (LLH06_05705).
2. (S)-2-Acetolactate <=> 3-Hydroxy-3-methyl-2-oxobutanoic acid (R05071, EC 1.1.1.86). Catalysed by ketol-acid reductoisomerase: ilvC (LLH06_05695).
3. 3-Hydroxy-3-methyl-2-oxobutanoic acid <=> (R)-2,3-Dihydroxy-3-methylbutanoate. (R)-2,3-Dihydroxy-3-methylbutanoate + NADP+ <=> 3-Hydroxy-3-methyl-2-oxobutanoic acid + NADPH + H+ (R04440, EC 1.1.1.86). Catalysed by ketol-acid reductoisomerase: ilvC.
Alternative to steps 2-3: (S)-2-Acetolactate => (R)-2,3-Dihydroxy-3-methylbutanoate. (R)-2,3-Dihydroxy-3-methylbutanoate + NADP+ <=> (S)-2-Acetolactate + NADPH + H+ (R04439, EC 1.1.1.86). Catalysed by ketol-acid reductoisomerase: ilvC.
4. (R)-2,3-Dihydroxy-3-methylbutanoate => 3-Methyl-2-oxobutanoic acid. (R)-2,3-Dihydroxy-3-methylbutanoate <=> 3-Methyl-2-oxobutanoic acid + H2O (R04441, EC 4.2.1.9). Catalysed by dihydroxy-acid dehydratase: ilvD (LLH06_05715).
5. 3-Methyl-2-oxobutanoic acid => L-Valine. L-Valine + 2-Oxoglutarate <=> 3-Methyl-2-oxobutanoic acid + L-Glutamate (R01214, EC 2.6.1.42). Catalysed by branched-chain amino acid aminotransferase: LLH06_12355, LLH06_17865.
6. New starting compound: 2-Oxobutanoate => (S)-2-Aceto-2-hydroxybutanoate. Pyruvate + 2-Oxobutanoate <=> (S)-2-Aceto-2-hydroxybutanoate + CO2 (R08648, EC 2.2.1.6). Catalysed by acetolactate synthase I/II/III large subunit: ilvB; acetolactate synthase I/III small subunit: ilvN.
7. (S)-2-Aceto-2-hydroxybutanoate <=> (R)-3-Hydroxy-3-methyl-2-oxopentanoate (R05069, EC 1.1.1.86). Catalysed by ketol-acid reductoisomerase: ilvC.
8. (R)-3-Hydroxy-3-methyl-2-oxopentanoate <=> (R)-2,3-Dihydroxy-3-methylpentanoate. (R)-2,3-Dihydroxy-3-methylpentanoate + NADP+ <=> (R)-3-Hydroxy-3-methyl-2-oxopentanoate + NADPH + H+ (R05068, EC 1.1.1.86). Catalysed by ketol-acid reductoisomerase: ilvC.
9. (R)-2,3-Dihydroxy-3-methylpentanoate => (S)-3-Methyl-2-oxopentanoic acid. (R)-2,3-Dihydroxy-3-methylpentanoate <=> (S)-3-Methyl-2-oxopentanoic acid + H2O (R05070, EC 4.2.1.9). Catalysed by dihydroxy-acid dehydratase: ilvD.
10. (S)-3-Methyl-2-oxopentanoic acid => L-Isoleucine. L-Isoleucine + 2-Oxoglutarate <=> (S)-3-Methyl-2-oxopentanoic acid + L-Glutamate (R02199, EC 2.6.1.42). Catalysed by branched-chain amino acid aminotransferase: LLH06_12355, LLH06_17865.

## Reaction sequence 2
1. 3-Methyl-2-oxobutanoic acid + Acetyl-CoA => alpha-Isopropylmalate. alpha-Isopropylmalate + CoA <=> Acetyl-CoA + 3-Methyl-2-oxobutanoic acid + H2O (R01213, EC 2.3.3.13). Catalysed by 2-isopropylmalate synthase: LLH06_05665.
2. alpha-Isopropylmalate <=> (2R,3S)-3-Isopropylmalate. alpha-Isopropylmalate <=> 2-Isopropylmaleate + H2O (R03968, EC 4.2.1.33). Catalysed by 3-isopropylmalate/(R)-2-methylmalate dehydratase large subunit: leuC (LLH06_05690); 3-isopropylmalate/(R)-2-methylmalate dehydratase small subunit: leuD (LLH06_05680). Then: (2R,3S)-3-Isopropylmalate <=> 2-Isopropylmaleate + H2O (R04001, EC 4.2.1.33). Catalysed by 3-isopropylmalate/(R)-2-methylmalate dehydratase large subunit: leuC; 3-isopropylmalate/(R)-2-methylmalate dehydratase small subunit: leuD.
3. (2R,3S)-3-Isopropylmalate => 4-Methyl-2-oxopentanoate. (2R,3S)-3-Isopropylmalate + NAD+ <=> (2S)-2-Isopropyl-3-oxosuccinate + NADH + H+ (R04426, EC 1.1.1.85). Catalysed by 3-isopropylmalate dehydrogenase: leuB (LLH06_05675). Then: 4-Methyl-2-oxopentanoate + CO2 <=> (2S)-2-Isopropyl-3-oxosuccinate (R01652). Non-enzymatic.

## Reaction sequence 3 (genes listed for only part of it)
1. Pyruvate => (R)-2-Methylmalate. Reaction R07399. No gene is listed for this step.
2. (R)-2-Methylmalate => 2-Methylmaleate. (R)-2-Methylmalate <=> 2-Methylmaleate + H2O (R03896, EC 4.2.1.35). Catalysed by 3-isopropylmalate/(R)-2-methylmalate dehydratase large subunit: leuC; 3-isopropylmalate/(R)-2-methylmalate dehydratase small subunit: leuD.
3. 2-Methylmaleate => D-erythro-3-Methylmalate. 2-Methylmaleate + H2O <=> D-erythro-3-Methylmalate (R03898, EC 4.2.1.35). Catalysed by 3-isopropylmalate/(R)-2-methylmalate dehydratase large subunit: leuC; 3-isopropylmalate/(R)-2-methylmalate dehydratase small subunit: leuD.
4. D-erythro-3-Methylmalate => 2-Oxobutanoate. 2-Oxobutanoate + CO2 + NADH + H+ <=> D-erythro-3-Methylmalate + NAD+ (R00994, EC 1.1.1.85). Catalysed by 3-isopropylmalate dehydrogenase: leuB.

## Further reactions
L-Threonine => 2-Oxobutanoate. L-Threonine <=> 2-Oxobutanoate + Ammonia (R00996, EC 4.3.1.19). Catalysed by threonine dehydratase: ilvA (LLH06_05660).
L-Leucine <=> 4-Methyl-2-oxopentanoate. L-Leucine + 2-Oxoglutarate <=> 4-Methyl-2-oxopentanoate + L-Glutamate (R01090, EC 2.6.1.42). Catalysed by branched-chain amino acid aminotransferase: LLH06_12355, LLH06_17865.

This pathway is Valine, leucine and isoleucine biosynthesis - Mucilaginibacter daejeonensis.
KEGG pathway mdj00290
Class: Metabolism > Amino acid metabolism

## Modules complete in this genome
Valine/isoleucine biosynthesis, pyruvate => valine / 2-oxobutanoate => isoleucine (M00019)
Isoleucine biosynthesis, threonine => 2-oxobutanoate => isoleucine (M00570)
Leucine biosynthesis, 2-oxoisovalerate => 2-oxoisocaproate (M00432)
